alpha-Linolenic acid metabolism - Odobenus rosmarus divergens (Pacific walrus)
KEGG pathway oro00592
Organism: Odobenus rosmarus divergens (Pacific walrus) (Eukaryotes > Animals > Mammals > Carnivora)
Derived from the reference map by orthology, which does not show that the pathway is active here.
Class: Metabolism > Lipid metabolism

Reactions
- OPC8-CoA => trans-2-Enoyl-OPC8-CoA. OPC8-CoA + FAD <=> trans-2-Enoyl-OPC8-CoA + FADH2 (R07888, EC 1.3.3.6). Catalysed by acyl-CoA oxidase: ACOX3 (101372647), ACOX1 (101380271).
- 3-Oxo-OPC8-CoA => OPC6-CoA. OPC6-CoA + Acetyl-CoA <=> CoA + 3-Oxo-OPC8-CoA (R07891, EC 2.3.1.16). Catalysed by acetyl-CoA acyltransferase 1: ACAA1 (101363464).
- OPC6-CoA => trans-2-Enoyl-OPC6-CoA. OPC6-CoA + FAD <=> trans-2-Enoyl-OPC6-CoA + FADH2 (R07892, EC 1.3.3.6). Catalysed by acyl-CoA oxidase: ACOX3, ACOX1.
- 3-Oxo-OPC6-CoA => OPC4-CoA. OPC4-CoA + Acetyl-CoA <=> CoA + 3-Oxo-OPC6-CoA (R07895, EC 2.3.1.16). Catalysed by acetyl-CoA acyltransferase 1: ACAA1.
- OPC4-CoA => trans-2-Enoyl-OPC4-CoA. OPC4-CoA + FAD <=> trans-2-Enoyl-OPC4-CoA + FADH2 (R07896, EC 1.3.3.6). Catalysed by acyl-CoA oxidase: ACOX3, ACOX1.
- 3-Oxo-OPC4-CoA => (+)-7-Isojasmonic acid CoA. (+)-7-Isojasmonic acid CoA + Acetyl-CoA <=> CoA + 3-Oxo-OPC4-CoA (R07899, EC 2.3.1.16). Catalysed by acetyl-CoA acyltransferase 1: ACAA1.
- (9Z,12Z,15Z)-Octadecatrienoic acid => Stearidonic acid. (9Z,12Z,15Z)-Octadecatrienoic acid + Reduced acceptor + Oxygen <=> Stearidonic acid + Acceptor + 2 H2O (R07861, EC 1.14.19.-). Catalysed by acyl-CoA 6-desaturase (Delta-6 desaturase): FADS2 (101364529).
- Phosphatidylcholine => (9Z,12Z,15Z)-Octadecatrienoic acid. Phosphatidylcholine + H2O <=> 1-Acyl-sn-glycero-3-phosphocholine + (9Z,12Z,15Z)-Octadecatrienoic acid (R07859, EC 3.1.1.4). Catalysed by secretory phospholipase A2: PLA2G2C (101366171), PLA2G5 (101366454), PLA2G3 (101366777), PLA2G1B (101369096), PLA2G2F (101371267), PLA2G2D (101371554), 101371862, PLA2G12A (101375978), 101377802, PLA2G12B (101385106); phospholipase B1, membrane-associated: PLB1 (101374070); cytosolic phospholipase A2: PLA2G4B (101362322), PLA2G4A (101374803), PLA2G4F (101377203), PLA2G4D (101377493), PLA2G4E (101386671); calcium-independent phospholipase A2: PLA2G6 (101377812); HRAS-like suppressor 3: 101384196.
- Phosphatidylcholine => (9Z,12Z,15Z)-Octadecatrienoic acid. Phosphatidylcholine + H2O <=> 2-Acyl-sn-glycero-3-phosphocholine + (9Z,12Z,15Z)-Octadecatrienoic acid (R07860, EC 3.1.1.32). Catalysed by HRAS-like suppressor 3: 101384196.
